# Carbon fixation in photosynthetic organisms - Ampullimonas aquatilis
KEGG pathway aaqa00710
Organism: Ampullimonas aquatilis (Prokaryotes > Bacteria > Betaproteobacteria > Ampullimonas)
Projected from a reference pathway through KEGG orthologs, so not all of it need apply to this organism.
Only part of this genome's gene assignments is listed here.
Class: Metabolism > Energy metabolism

Reactions:
- 3-Phospho-D-glyceroyl phosphate => D-Glyceraldehyde 3-phosphate. D-Glyceraldehyde 3-phosphate + Orthophosphate + NAD+ <=> 3-Phospho-D-glyceroyl phosphate + NADH + H+ (R01061, EC 1.2.1.12). Catalysed by glyceraldehyde 3-phosphate dehydrogenase (phosphorylating): gap (ACMYR3_14500), gap (ACMYR3_14590).
- D-Glyceraldehyde 3-phosphate + Glycerone phosphate => D-Fructose 1,6-bisphosphate. D-Fructose 1,6-bisphosphate <=> Glycerone phosphate + D-Glyceraldehyde 3-phosphate (R01068, EC 4.1.2.13). Catalysed by fructose-bisphosphate aldolase, class II: fba (ACMYR3_02250), fba (ACMYR3_14585).
- D-Erythrose 4-phosphate + Glycerone phosphate => Sedoheptulose 1,7-bisphosphate. Sedoheptulose 1,7-bisphosphate <=> Glycerone phosphate + D-Erythrose 4-phosphate (R01829, EC 4.1.2.13). Catalysed by fructose-bisphosphate aldolase, class II: fba.
- D-Xylulose 5-phosphate => D-Ribulose 5-phosphate. D-Ribulose 5-phosphate <=> D-Xylulose 5-phosphate (R01529, EC 5.1.3.1). Catalysed by ribulose-phosphate 3-epimerase: rpe (ACMYR3_15575).
